DTDP-L-rhamnose biosynthesis in Actinocrispum wychmicini

Class: Carbohydrate biosynthesis. Proteins placed by automatic annotation (unreviewed entries).

Other members. Genes: EV192_1011441 (A0A4R2K6T6)
